One subsystem of KBase model GCF_000967425.1, a genome-scale metabolic model of Pseudorhizobium banfieldiae: 14 reactions and 13 genes.
The model file names no subsystems; reactions are grouped by the subsystem or pathway that their identifiers have in BiGG, VMH, KEGG or MetaCyc, so a group may be only a fragment of its pathway.

reaction | equation | compartment | EC | gene rule | PMID
solanesyl-diphosphate:4-hydroxybenzoate nonaprenyltransferase | 4-Hydroxybenzoate + Solanesyl diphosphate <-> PPi + H+ + Nonaprenyl-4-hydroxybenzoate | cytosol | 2.5.1.39 | NT26_RS02265 | -
L-Tyrosine:2-oxoglutarate aminotransferase | 2-Oxoglutarate + L-Tyrosine <-> L-Glutamate + p-hydroxyphenylpyruvate | cytosol | 2.6.1.1, 2.6.1.5, 2.6.1.57 | (NT26_RS14165 and NT26_RS11035 and NT26_RS09680 and NT26_RS14150) or (NT26_RS04685 and NT26_RS16320) | -
4-Hydroxyphenylpyruvate:oxygen oxidoreductase (hydroxylating,decarboxylating) | O2 + p-hydroxyphenylpyruvate <-> CO2 + Homogentisate | cytosol | 1.13.11.27 | NT26_RS01515 | -
all-trans-octaprenyl-diphosphate:4-hydroxybenzoate 3-octaprenyltransferase | 4-Hydroxybenzoate + Farnesylfarnesylgeraniol -> PPi + H+ + 3-Octaprenyl-4-hydroxybenzoate | cytosol | 2.5.1.-, 2.5.1.39 | NT26_RS02265 | -
3-octaprenyl-4-hydroxybenzoate carboxy-lyase | H+ + 3-Octaprenyl-4-hydroxybenzoate -> CO2 + 2-Octaprenylphenol | cytosol | 4.1.1.- | NT26_RS14350 or NT26_RS14345 | -
rxn03394 | NADPH + O2 + H+ + 2-Octaprenylphenol -> H2O + NADP + 2-Octaprenyl-6-hydroxyphenol | cytosol | 1.14.13.- | NT26_RS20405 | -
S-adenosyl-L-methionine:3-(all-trans-octaprenyl)benzene-1,2-diol 2-O-methyltransferase | S-Adenosyl-L-methionine + 2-Octaprenyl-6-hydroxyphenol <-> S-Adenosyl-homocysteine + H+ + 2-Octaprenyl-6-methoxyphenol | cytosol | 2.1.1.222 | NT26_RS16100 | -
3-demethylubiquinone-9 3-o-methyltransferase | S-Adenosyl-L-methionine + 2-Octaprenyl-3-methyl-5-hydroxy-6-methoxy-1,4-benzoquinone <-> S-Adenosyl-homocysteine + H+ + Ubiquinone-8 | cytosol | 2.1.1.64 | NT26_RS16100 | -
Chorismate hydroxymutase | Chorismate -> Isochorismate | cytosol | 5.4.4.2, 5.4.99.6 | - | -
(1R,6R)-6-hydroxy-2-succinylcyclohexa-2,4-diene-1-carboxylate hydrolyase (2-succinylbenzoate-forming) | SHCHC -> H2O + Succinylbenzoate | cytosol | 4.2.1.113 | - | -
O-Succinylbenzoate:CoA ligase (AMP-forming) | ATP + CoA + Succinylbenzoate -> PPi + AMP + H+ + Succinylbenzoyl-CoA | cytosol | 6.2.1.26 | - | -
O-Succinylbenzoyl-CoA 1,4-dihydroxy-2-naphthoate-lyase | Succinylbenzoyl-CoA -> CoA + 1-4-Dihydroxy-2-naphthoate | cytosol | 4.1.3.36 | - | -
rxn03397_c0 | S-Adenosyl-L-methionine + 2-Octaprenyl-6-methoxy-1,4-benzoquinone -> S-Adenosyl-homocysteine + H+ + 2-Octaprenyl-3-methyl-6-methoxy-1,4-benzoquinone | cytosol | 2.1.1.201 | - | -
2-Octaprenyl-3-methyl-6-methoxy-1,4-benzoquinone ,NADPH2:oxygen oxidoreductase | NADPH + O2 + H+ + 2-Octaprenyl-3-methyl-6-methoxy-1,4-benzoquinone -> H2O + NADP + 2-Octaprenyl-3-methyl-5-hydroxy-6-methoxy-1,4-benzoquinone | cytosol | 1.14.13.- | NT26_RS17045 | -

Subsystem: Ubiquinone and other terpenoid-quinone biosynthesis